Mitochondrial fatty acid beta-oxidation in Fundulus heteroclitus

Class: Lipid metabolism. Proteins placed by automatic annotation (unreviewed entries).

Member: long-chain-acyl-CoA dehydrogenase (EC 1.3.8.8). Genes: ENSFHEG00000008455.1 (A0A3Q2P6F0)
  hexanoyl-CoA + oxidized [electron-transfer flavoprotein] + H(+) = (2E)-hexenoyl-CoA + reduced [electron-transfer flavoprotein] [RHEA:43464]
  oxidized [electron-transfer flavoprotein] + hexadecanoyl-CoA + H(+) = (2E)-hexadecenoyl-CoA + reduced [electron-transfer flavoprotein] [RHEA:43448]
  tetradecanoyl-CoA + oxidized [electron-transfer flavoprotein] + H(+) = (2E)-tetradecenoyl-CoA + reduced [electron-transfer flavoprotein] [RHEA:47316]
  dodecanoyl-CoA + oxidized [electron-transfer flavoprotein] + H(+) = (2E)-dodecenoyl-CoA + reduced [electron-transfer flavoprotein] [RHEA:47296]
  decanoyl-CoA + oxidized [electron-transfer flavoprotein] + H(+) = (2E)-decenoyl-CoA + reduced [electron-transfer flavoprotein] [RHEA:48176]
  octanoyl-CoA + oxidized [electron-transfer flavoprotein] + H(+) = (2E)-octenoyl-CoA + reduced [electron-transfer flavoprotein] [RHEA:48180]
  a long-chain 2,3-saturated fatty acyl-CoA + oxidized [electron-transfer flavoprotein] + H(+) = a long-chain (2E)-enoyl-CoA + reduced [electron-transfer flavoprotein] [RHEA:17721]
  octadecanoyl-CoA + oxidized [electron-transfer flavoprotein] + H(+) = (2E)-octadecenoyl-CoA + reduced [electron-transfer flavoprotein] [RHEA:47240]
  eicosanoyl-CoA + oxidized [electron-transfer flavoprotein] + H(+) = (2E)-eicosenoyl-CoA + reduced [electron-transfer flavoprotein] [RHEA:47236]
  oxidized [electron-transfer flavoprotein] + (9Z)-octadecenoyl-CoA + H(+) = (2E,9Z)-octadecadienoyl-CoA + reduced [electron-transfer flavoprotein] [RHEA:47300]
  docosanoyl-CoA + oxidized [electron-transfer flavoprotein] + H(+) = (2E)-docosenoyl-CoA + reduced [electron-transfer flavoprotein] [RHEA:47228]
  (5Z)-tetradecenoyl-CoA + oxidized [electron-transfer flavoprotein] + H(+) = (2E,5Z)-tetradecadienoyl-CoA + reduced [electron-transfer flavoprotein] [RHEA:47448]
  tetracosanoyl-CoA + oxidized [electron-transfer flavoprotein] + H(+) = (2E)-tetracosenoyl-CoA + reduced [electron-transfer flavoprotein] [RHEA:47232]
Member: long-chain-acyl-CoA dehydrogenase (EC 1.3.8.8). Genes: ENSFHEG00000008455.1 (A0A3Q2P568)
  hexanoyl-CoA + oxidized [electron-transfer flavoprotein] + H(+) = (2E)-hexenoyl-CoA + reduced [electron-transfer flavoprotein] [RHEA:43464]
  tetradecanoyl-CoA + oxidized [electron-transfer flavoprotein] + H(+) = (2E)-tetradecenoyl-CoA + reduced [electron-transfer flavoprotein] [RHEA:47316]
  oxidized [electron-transfer flavoprotein] + hexadecanoyl-CoA + H(+) = (2E)-hexadecenoyl-CoA + reduced [electron-transfer flavoprotein] [RHEA:43448]
  dodecanoyl-CoA + oxidized [electron-transfer flavoprotein] + H(+) = (2E)-dodecenoyl-CoA + reduced [electron-transfer flavoprotein] [RHEA:47296]
  decanoyl-CoA + oxidized [electron-transfer flavoprotein] + H(+) = (2E)-decenoyl-CoA + reduced [electron-transfer flavoprotein] [RHEA:48176]
  octanoyl-CoA + oxidized [electron-transfer flavoprotein] + H(+) = (2E)-octenoyl-CoA + reduced [electron-transfer flavoprotein] [RHEA:48180]
  eicosanoyl-CoA + oxidized [electron-transfer flavoprotein] + H(+) = (2E)-eicosenoyl-CoA + reduced [electron-transfer flavoprotein] [RHEA:47236]
  oxidized [electron-transfer flavoprotein] + (9Z)-octadecenoyl-CoA + H(+) = (2E,9Z)-octadecadienoyl-CoA + reduced [electron-transfer flavoprotein] [RHEA:47300]
  octadecanoyl-CoA + oxidized [electron-transfer flavoprotein] + H(+) = (2E)-octadecenoyl-CoA + reduced [electron-transfer flavoprotein] [RHEA:47240]
  a long-chain 2,3-saturated fatty acyl-CoA + oxidized [electron-transfer flavoprotein] + H(+) = a long-chain (2E)-enoyl-CoA + reduced [electron-transfer flavoprotein] [RHEA:17721]
  (5Z)-tetradecenoyl-CoA + oxidized [electron-transfer flavoprotein] + H(+) = (2E,5Z)-tetradecadienoyl-CoA + reduced [electron-transfer flavoprotein] [RHEA:47448]
  docosanoyl-CoA + oxidized [electron-transfer flavoprotein] + H(+) = (2E)-docosenoyl-CoA + reduced [electron-transfer flavoprotein] [RHEA:47228]
  tetracosanoyl-CoA + oxidized [electron-transfer flavoprotein] + H(+) = (2E)-tetracosenoyl-CoA + reduced [electron-transfer flavoprotein] [RHEA:47232]
